Fructose and mannose metabolism - Dyadobacter chenwenxiniae
KEGG pathway dcn00051
Organism: Dyadobacter chenwenxiniae (Prokaryotes > Bacteria > Bacteroidota > Dyadobacter)
Derived from the reference map by orthology, which does not show that the pathway is active here.
Class: Metabolism > Carbohydrate metabolism

[GDP-Man biosynthesis, Fru-6P => GDP-Man (module M01000, complete in this genome)]
1) D-Fructose 6-phosphate <=> D-Mannose 6-phosphate. D-Mannose 6-phosphate <=> D-Fructose 6-phosphate (R00772, EC 5.3.1.8). Catalysed by mannose-1-phosphate guanylyltransferase / mannose-6-phosphate isomerase: MUK70_00815.
2) D-Mannose 6-phosphate <=> D-Mannose 1-phosphate (R01818, EC 5.4.2.8). Catalysed by phosphomannomutase: glmM (MUK70_20050).
3) D-Mannose 1-phosphate => GDP-mannose. GTP + D-Mannose 1-phosphate <=> Diphosphate + GDP-mannose (R00885, EC 2.7.7.13). Catalysed by mannose-1-phosphate guanylyltransferase: MUK70_23125; mannose-1-phosphate guanylyltransferase / mannose-6-phosphate isomerase: MUK70_00815.

[GDP-L-Fuc biosynthesis, GDP-Man => GDP-L-Fuc (module M01016, complete in this genome)]
1) GDP-mannose => GDP-4-dehydro-6-deoxy-D-mannose. GDP-mannose <=> GDP-4-dehydro-6-deoxy-D-mannose + H2O (R00888, EC 4.2.1.47). Catalysed by GDPmannose 4,6-dehydratase: gmd (MUK70_00805).
2) GDP-4-dehydro-6-deoxy-D-mannose => GDP-L-fucose. GDP-L-fucose + NADP+ <=> GDP-4-dehydro-6-deoxy-D-mannose + NADPH + H+ (R05692, EC 1.1.1.271). Catalysed by GDP-L-fucose synthase: MUK70_00810, MUK70_23820.

[Further reactions]
* D-Fructose => D-Fructose 6-phosphate. ATP + D-Fructose <=> ADP + D-Fructose 6-phosphate (R00760, EC 2.7.1.4). Catalysed by fructokinase: MUK70_04620, MUK70_13635.
* D-Fructose 6-phosphate => D-Fructose 1,6-bisphosphate. ATP + D-Fructose 6-phosphate <=> ADP + D-Fructose 1,6-bisphosphate (R00756, EC 2.7.1.11). Catalysed by 6-phosphofructokinase 2: MUK70_19310.
* D-Fructose 1,6-bisphosphate => D-Fructose 6-phosphate. D-Fructose 1,6-bisphosphate + H2O <=> D-Fructose 6-phosphate + Orthophosphate (R00762, EC 3.1.3.11). Catalysed by fructose-1,6-bisphosphatase I: fbp (MUK70_09640).
* D-Fructose 1,6-bisphosphate <=> D-Glyceraldehyde 3-phosphate. D-Fructose 1,6-bisphosphate <=> Glycerone phosphate + D-Glyceraldehyde 3-phosphate (R01068, EC 4.1.2.13). Catalysed by fructose-bisphosphate aldolase, class II: MUK70_13720, fbaA (MUK70_29540).
* D-Glyceraldehyde 3-phosphate <=> Glycerone phosphate (R01015, EC 5.3.1.1). Catalysed by triosephosphate isomerase (TIM): tpiA (MUK70_23195).
* D-Fructose 1-phosphate <=> Glycerone phosphate + D-Glyceraldehyde (R02568, EC 4.1.2.13). Catalysed by fructose-bisphosphate aldolase, class II: MUK70_13720, fbaA.
* 1,4-beta-D-Mannan => D-Mannose. 1,4-beta-D-Mannan + (n-1) H2O <=> n D-Mannose (R01332, EC 3.2.1.78). Catalysed by mannan endo-1,4-beta-mannosidase: MUK70_03925.
* Fructan => D-Fructose. Fructan(n+1) + H2O <=> D-Fructose + Fructan(n) (R00879, EC 3.2.1.80). Catalysed by fructan beta-fructosidase: MUK70_04605.
* L-Rhamnose <=> L-Rhamnulose (R02437, EC 5.3.1.14). Catalysed by L-rhamnose isomerase / sugar isomerase: MUK70_18735.
* 2-Dehydro-3-deoxy-L-rhamnonate => 2,4-Diketo-3-deoxy-L-fuconate. 2-Dehydro-3-deoxy-L-rhamnonate + NAD+ <=> 2,4-Diketo-3-deoxy-L-fuconate + NADH + H+ (R11339, EC 1.1.1.401). Catalysed by 2-dehydro-3-deoxy-L-rhamnonate dehydrogenase (NAD+): MUK70_27735.
* alpha-D-Glucose <=> D-Fructose (R00878, EC 5.3.1.5). Catalysed by xylose isomerase: xylA (MUK70_18235).
* D-Sorbitol => alpha-D-Glucose. D-Sorbitol + Oxygen <=> alpha-D-Glucose + Hydrogen peroxide (R11620, EC 1.1.3.41). Catalysed by alditol oxidase: MUK70_26355.
* D-Allose 6-phosphate <=> D-Allulose 6-phosphate (R09030, EC 5.3.1.6). Catalysed by ribose 5-phosphate isomerase B: MUK70_02530, rpiB (MUK70_17380).
* L-Fucono-1,5-lactone => L-Fuconate. L-Fucono-1,5-lactone + H2O <=> L-Fuconate (R10689, EC 3.1.1.120). Catalysed by L-fucono-1,5-lactonase: MUK70_30460.
* L-Fuconate => 2-Dehydro-3-deoxy-L-fuconate. L-Fuconate <=> 2-Dehydro-3-deoxy-L-fuconate + H2O (R03688, EC 4.2.1.68). Catalysed by L-fuconate dehydratase: MUK70_04925.
* beta-L-Fucopyranose => L-Fucono-1,5-lactone. beta-L-Fucopyranose + NADP+ <=> L-Fucono-1,5-lactone + NADPH + H+ (R13105, EC 1.1.1.435). Catalysed by L-fucose dehydrogenase: MUK70_13955.
* D-Mannitol 1-phosphate <=> Mannitol. D-Mannitol 1-phosphate + H2O <=> Mannitol + Orthophosphate (R02167, EC 3.1.3.22). Catalysed by mannitol-1-/sugar-/sorbitol-6-/2-deoxyglucose-6-phosphatase: hxpB (MUK70_17660).

[Other genes on the map]
* MUK70_30465: L-rhamnose mutarotase [K29028; EC 5.1.3.29]

[Modules complete in this genome]
* GDP-L-Fuc biosynthesis, GDP-Man => GDP-L-Fuc (M01016)
* GDP-Man biosynthesis, Fru-6P => GDP-Man (M01000)
